Pyrroloquinoline quinone biosynthesis in Thalassobius vesicularis

Class: Cofactor biosynthesis. Proteins placed by automatic annotation (unreviewed entries).

Member: pyrroloquinoline-quinone synthase (EC 1.3.3.11). Genes: pqqC (E7681_16565, A0A4S3M544)
  6-(2-amino-2-carboxyethyl)-7,8-dioxo-1,2,3,4,7,8-hexahydroquinoline-2,4-dicarboxylate + 3 O2 = pyrroloquinoline quinone + 2 H2O2 + 2 H2O + H(+) [RHEA:10692]
Member: PqqA peptide cyclase (EC 1.21.98.4). Genes: pqqE (E7681_16555, A0A4S3M557)
  [PQQ precursor protein] + S-adenosyl-L-methionine = E-Y cross-linked-[PQQ precursor protein] + 5'-deoxyadenosine + L-methionine + H(+) [RHEA:56836]
Other members. Genes: pqqD (E7681_16560, A0A4S3M606), pqqB (E7681_16570, A0A4S3M7U4), pqqA (E7681_16575, A0A4V3UYN3)
